MapMan bin: Vesicle trafficking > post-Golgi trafficking > clathrin coated vesicle (CCV) machinery > AP-3 cargo adaptor complex
Species: Schrenkiella parvula
Database: MapMan bin assignment (PLAZA 5.0)
Identifier: 22.3.1.4
Parent bin: Vesicle trafficking > post-Golgi trafficking > clathrin coated vesicle (CCV) machinery
Child terms with annotated genes: Vesicle trafficking > post-Golgi trafficking > clathrin coated vesicle (CCV) machinery > AP-3 cargo adaptor complex > large subunit delta (AP3D) (2); Vesicle trafficking > post-Golgi trafficking > clathrin coated vesicle (CCV) machinery > AP-3 cargo adaptor complex > large subunit beta (AP3B) (1); Vesicle trafficking > post-Golgi trafficking > clathrin coated vesicle (CCV) machinery > AP-3 cargo adaptor complex > medium subunit mu (AP3M) (1); Vesicle trafficking > post-Golgi trafficking > clathrin coated vesicle (CCV) machinery > AP-3 cargo adaptor complex > small subunit sigma (AP3S) (1)

Vesicle trafficking > post-Golgi trafficking > clathrin coated vesicle (CCV) machinery > AP-3 cargo adaptor complex > large subunit delta (AP3D) (2):
- Sp1g35680
- Sp3g16410

Vesicle trafficking > post-Golgi trafficking > clathrin coated vesicle (CCV) machinery > AP-3 cargo adaptor complex > large subunit beta (AP3B) (1):
- Sp5g06990

Vesicle trafficking > post-Golgi trafficking > clathrin coated vesicle (CCV) machinery > AP-3 cargo adaptor complex > medium subunit mu (AP3M) (1):
Sp2g06150

Vesicle trafficking > post-Golgi trafficking > clathrin coated vesicle (CCV) machinery > AP-3 cargo adaptor complex > small subunit sigma (AP3S) (1):
Sp5g11360
